# Novobiocin biosynthesis - Pseudomonas simiae PCL1751
KEGG pathway pfw00401
Organism: Pseudomonas simiae PCL1751 (Prokaryotes > Bacteria > other Gammaproteobacteria > Pseudomonas)
Derived from the reference map by orthology, which does not show that the pathway is active here.
Class: Metabolism > Biosynthesis of other secondary metabolites

Reactions:
- L-Tyrosine <=> 3-(4-Hydroxyphenyl)pyruvate. L-Tyrosine + 2-Oxoglutarate <=> 3-(4-Hydroxyphenyl)pyruvate + L-Glutamate (R00734, EC 2.6.1.1, 2.6.1.57, 2.6.1.9). Catalysed by aspartate aminotransferase: PF1751_v1c37810; aspartate aminotransferase: PF1751_v1c39530; histidinol-phosphate aminotransferase: hisC (PF1751_v1c08640), hisC (PF1751_v1c16140), PF1751_v1c45810; aromatic-amino-acid transaminase: PF1751_v1c37140.
- Prephenate => 3-(4-Hydroxyphenyl)pyruvate. Prephenate + NAD+ <=> 3-(4-Hydroxyphenyl)pyruvate + CO2 + NADH + H+ (R01728, EC 1.3.1.12). Catalysed by cyclohexadieny/prephenate dehydrogenase / 3-phosphoshikimate 1-carboxyvinyltransferase: aroA (PF1751_v1c16150).
